RNA biosynthesis > transcriptional activation > bHLH transcription factor
Ostreococcus lucimarinus, MapMan bin assignment (Mercator4 X4, Ensembl Plants 39)

Identifier: 15.7.33
Parent bin: RNA biosynthesis > transcriptional activation

Genes assigned to this bin (1):
- OSTLU_29509 (hypothetical protein)
